Organism: Zea mays
Source: MapMan bin assignment (MapMan store resource 537)

Genes assigned to this bin (1):
- Zm00001d032773

MapMan bin: Protein translocation > peroxisome > importomer translocation system > receptor monoubiquitination system > ubiquitin ligase component Pex12
Identifier: 23.4.1.3.2
Parent bin: Protein translocation > peroxisome > importomer translocation system > receptor monoubiquitination system
